Lipoprotein biosynthesis (diacylglyceryl transfer) in Streptomyces lydicamycinicus

Class: Protein modification. Proteins placed by automatic annotation (unreviewed entries).

Member: phosphatidylglycerol--prolipoprotein diacylglyceryl transferase (EC 2.5.1.145). Genes: lgt (TPA0598_12_01590, A0A0P4RGA7)
  L-cysteinyl-[prolipoprotein] + a 1,2-diacyl-sn-glycero-3-phospho-(1'-sn-glycerol) = an S-1,2-diacyl-sn-glyceryl-L-cysteinyl-[prolipoprotein] + sn-glycerol 1-phosphate + H(+) [RHEA:56712]
